# External stimuli response > symbiont > symbiosis signalling pathway > transcription factor (ERN1)

Organism: Aegilops tauschii
Source: MapMan bin assignment (PLAZA 5.0)

Genes assigned to this bin (3):
- AET2Gv20407300
- AET6Gv20954100
- AET5Gv20203400

Identifier: 26.10.1.7
Parent bin: External stimuli response > symbiont > symbiosis signalling pathway
